Organism: Planococcus salinus. Proteins placed by automatic annotation (unreviewed entries).

Member: fructose-bisphosphatase (EC 3.1.3.11). Genes: fbp (EEX84_02740, A0A3M8P9S7)
  beta-D-fructose 1,6-bisphosphate + H2O = beta-D-fructose 6-phosphate + phosphate [RHEA:11064]
Member: glucose-6-phosphate isomerase (EC 5.3.1.9). Genes: pgi (EEX84_14925, A0A3M8P411)
  alpha-D-glucose 6-phosphate = beta-D-fructose 6-phosphate [RHEA:11816]
Member: triose-phosphate isomerase (EC 5.3.1.1). Genes: tpiA (EEX84_09620, A0A3M8P6P3)
  D-glyceraldehyde 3-phosphate = dihydroxyacetone phosphate [RHEA:18585]
Member: phosphoenolpyruvate carboxykinase (ATP) (EC 4.1.1.49). Genes: pckA (EEX84_15265, A0A3M8P4Z4)
  oxaloacetate + ATP = phosphoenolpyruvate + ADP + CO2 [RHEA:18617]
Member: L-serine ammonia-lyase (EC 4.3.1.17). Genes: sdaAB (EEX84_04220, A0A3M8PA99)
  L-serine = pyruvate + NH4(+) [RHEA:19169]

Pathway: gluconeogenesis (carbohydrate biosynthesis) in Planococcus salinus.
